MapMan bin: RNA processing > mRNA silencing > miRNA pathway > HYL1-interacting scaffold factor (CARP9)
Species: Calamus simplicifolius
Database: MapMan bin assignment (PLAZA 5.0)
Identifier: 16.9.2.4
Parent bin: RNA processing > mRNA silencing > miRNA pathway

Genes assigned to this bin (1):
- CALSI_Maker00017112
